16bestgem Fucus serratus MALE: photosynthesis light reactions
Organism: Fucus serratus
3 reactions and 14 genes.

1. ferredoxin-NADP+ reductase
   NADP+ + H+ + 2 a reduced ferredoxin [iron-sulfur] cluster ⇌ 2 an oxidized ferredoxin [iron-sulfur] cluster + NADPH  (extracellular)
   Genes: (F_serratus_M_contig927_20650_1 and F_serratus_M_contig5047_14917_1) or (F_serratus_M_contig943_20790_1) or (F_serratus_M_contig943_20790_1 and F_serratus_M_contig79_19152_1) or (F_serratus_M_contig79_19152_1) or (F_serratus_M_contig927_20650_1)

2. Q-cycle
   a plastoquinol [cytosol] + 2 an oxidized plastocyanin [cytosol] + 2 H+ [extracellular] → a plastoquinone [cytosol] + 2 a reduced plastocyanin [cytosol] + 4 H+ [cytosol]
   Genes: (F_serratus_M_contig112_1106_1) or (F_serratus_M_contig2056_6270_1) or (F_serratus_M_contig461_13958_1) or (F_serratus_M_contig109_830_1)

3. H2O:plastoquinone reductase (light-dependent)
   hν [cytosol] + 2 a plastoquinone [cytosol] + 4 H+ [extracellular] + 2 H2O [cytosol] → 2 a plastoquinol [cytosol] + 4 H+ [cytosol] + dioxygen [cytosol]
   Genes: (F_serratus_M_contig2056_6264_1) or (F_serratus_M_contig7851_19114_1) or (F_serratus_M_contig5507_15740_1) or (F_serratus_M_contig35_11198_1) or (F_serratus_M_contig1049_493_1) or (F_serratus_M_contig293_9488_1)

Genes: F_serratus_M_contig927_20650_1, F_serratus_M_contig5047_14917_1, F_serratus_M_contig943_20790_1, F_serratus_M_contig79_19152_1, F_serratus_M_contig112_1106_1, F_serratus_M_contig2056_6270_1, F_serratus_M_contig461_13958_1, F_serratus_M_contig109_830_1, F_serratus_M_contig2056_6264_1, F_serratus_M_contig7851_19114_1, F_serratus_M_contig5507_15740_1, F_serratus_M_contig35_11198_1, F_serratus_M_contig1049_493_1, F_serratus_M_contig293_9488_1